A KEGG organism pathway
Organism: Sphingomonas sediminicola (Prokaryotes > Bacteria > Alphaproteobacteria > Sphingomonas)
Genes are placed on KEGG's reference pathway by orthology. The organism may not use every step.

Reactions:
L-Asparagine => L-Aspartate. L-Asparagine + H2O <=> L-Aspartate + Ammonia (R00485, EC 3.5.1.1). Catalysed by L-asparaginase / beta-aspartyl-peptidase: H9L14_13745.
3-Cyano-L-alanine => gamma-Glutamyl-beta-cyanoalanine. 3-Cyano-L-alanine + L-Glutamate <=> gamma-Glutamyl-beta-cyanoalanine + H2O (R03970, EC 2.3.2.2). Catalysed by gamma-glutamyltranspeptidase / glutathione hydrolase: H9L14_12425.
3-Aminopropiononitrile => gamma-Glutamyl-beta-aminopropiononitrile. 3-Aminopropiononitrile + L-Glutamate <=> gamma-Glutamyl-beta-aminopropiononitrile + H2O (R03971, EC 2.3.2.2). Catalysed by gamma-glutamyltranspeptidase / glutathione hydrolase: H9L14_12425.
Dhurrin => (S)-4-Hydroxymandelonitrile. Dhurrin + H2O <=> (S)-4-Hydroxymandelonitrile + beta-D-Glucose (R10035, EC 3.2.1.21). Catalysed by beta-glucosidase: H9L14_00665.
Prunasin => Mandelonitrile. Prunasin + H2O <=> Mandelonitrile + D-Glucose (R02558, EC 3.2.1.21). Catalysed by beta-glucosidase: H9L14_00665.
Amygdalin => Prunasin. Prunasin + D-Glucose <=> Amygdalin + H2O (R02985, EC 3.2.1.21). Catalysed by beta-glucosidase: H9L14_00665.
Lotaustralin => (2R)-2-Hydroxy-2-methylbutanenitrile. Lotaustralin + H2O <=> (2R)-2-Hydroxy-2-methylbutanenitrile + beta-D-Glucose (R10039, EC 3.2.1.21). Catalysed by beta-glucosidase: H9L14_00665.
Linamarin => Acetone cyanohydrin. Linamarin + H2O <=> Acetone cyanohydrin + beta-D-Glucose (R10040, EC 3.2.1.21). Catalysed by beta-glucosidase: H9L14_00665.

Name of this pathway: Cyanoamino acid metabolism - Sphingomonas sediminicola
KEGG pathway ssed00460
Class: Metabolism > Metabolism of other amino acids
